A KEGG organism pathway
Organism: Stieleria neptunia (Prokaryotes > Bacteria > Planctomycetota > Stieleria)
Derived from the reference map by orthology, which does not show that the pathway is active here.

[Reactions]
  UDP-N-acetyl-3-(1-carboxyvinyl)-D-glucosamine => UDP-N-acetylmuramate. UDP-N-acetylmuramate + NAD+ <=> UDP-N-acetyl-3-(1-carboxyvinyl)-D-glucosamine + NADH + H+ (R03191, EC 1.3.1.98). Catalysed by UDP-N-acetylmuramate dehydrogenase: murB (Enr13x_03270).
  UDP-N-acetylmuramoyl-L-alanyl-D-glutamate => UDP-N-acetylmuramoyl-L-alanyl-gamma-D-glutamyl-meso-2,6-diaminopimelate. ATP + UDP-N-acetylmuramoyl-L-alanyl-D-glutamate + meso-2,6-Diaminoheptanedioate <=> ADP + Orthophosphate + UDP-N-acetylmuramoyl-L-alanyl-gamma-D-glutamyl-meso-2,6-diaminopimelate (R02788, EC 6.3.2.13). Catalysed by UDP-N-acetylmuramoyl-L-alanyl-D-glutamate--2,6-diaminopimelate ligase: Enr13x_48310.
  UDP-N-acetyl-3-(1-carboxyvinyl)-D-glucosamine => UDP-N-acetylmuramate. UDP-N-acetylmuramate + NADP+ <=> UDP-N-acetyl-3-(1-carboxyvinyl)-D-glucosamine + NADPH + H+ (R03192, EC 1.3.1.98). Catalysed by UDP-N-acetylmuramate dehydrogenase: murB.
  D-Alanine <=> D-Alanyl-D-alanine. ATP + 2 D-Alanine <=> ADP + Orthophosphate + D-Alanyl-D-alanine (R01150, EC 6.3.2.4). Catalysed by D-alanine-D-alanine ligase: Enr13x_17520.
  trans,trans-Farnesyl diphosphate => di-trans,poly-cis-Undecaprenyl diphosphate. trans,trans-Farnesyl diphosphate + 8 Isopentenyl diphosphate <=> di-trans,poly-cis-Undecaprenyl diphosphate + 8 Diphosphate (R06447, EC 2.5.1.31). Catalysed by undecaprenyl diphosphate synthase: Enr13x_40170.
  di-trans,poly-cis-Undecaprenyl diphosphate => di-trans,poly-cis-Undecaprenyl phosphate. di-trans,poly-cis-Undecaprenyl diphosphate + H2O <=> di-trans,poly-cis-Undecaprenyl phosphate + Orthophosphate (R05627, EC 3.6.1.27). Catalysed by undecaprenyl-diphosphatase: uppP (Enr13x_46990).

Name of this pathway: Peptidoglycan biosynthesis - Stieleria neptunia
KEGG pathway snep00550
Class: Metabolism > Glycan biosynthesis and metabolism
